MapMan bin: Cell wall organisation > sporopollenin > exine wall formation
Species: Davidia involucrata
Database: MapMan bin assignment (PLAZA 5.0)
Identifier: 21.8.3
Parent bin: Cell wall organisation > sporopollenin
Child terms with annotated genes: Cell wall organisation > sporopollenin > exine wall formation > exine patterning factor (DEX1) (1); Cell wall organisation > sporopollenin > exine wall formation > exine patterning factor (NEF1) (1); Cell wall organisation > sporopollenin > exine wall formation > primexine deposition factor (NPU) (2)

Cell wall organisation > sporopollenin > exine wall formation > exine patterning factor (DEX1) (1):
Dinv35515

Cell wall organisation > sporopollenin > exine wall formation > exine patterning factor (NEF1) (1):
Dinv17529

Cell wall organisation > sporopollenin > exine wall formation > primexine deposition factor (NPU) (2):
Dinv11373, Dinv25328
